AMP biosynthesis via salvage pathway in Paraburkholderia graminis C4D1M

Class: Purine metabolism. Proteins placed by automatic annotation (unreviewed entries).

Sub-pathway: AMP from ADP
Step 1 of 1: adenylate kinase (EC 2.7.4.3). Genes: adk (BgramDRAFT_3492, B1G284)
  AMP + ATP = 2 ADP [RHEA:12973]

Sub-pathway: AMP from adenine
Step 1 of 1: adenine phosphoribosyltransferase (EC 2.4.2.7). Genes: apt (BgramDRAFT_1460, B1FWV4)
  AMP + diphosphate = 5-phospho-alpha-D-ribose 1-diphosphate + adenine [RHEA:16609]
